Quorum sensing - Thermosipho melanesiensis
KEGG pathway tme02024
Organism: Thermosipho melanesiensis (Prokaryotes > Bacteria > Thermotogota > Thermosipho)
Projected from a reference pathway through KEGG orthologs, so not all of it need apply to this organism.
Class: Cellular Processes > Cellular community - prokaryotes

Interactions and regulation (reference wiring, genes placed by orthology)
- Key: -> activation, -| inhibition, => induced expression, =| repressed expression, --- binding, -+- dissociation, ..> indirect effect, -/- lost interaction, ... state change.
- Tmel_1263 [nisR] => Tmel_1263 [nisR]

Genes
- Tmel_1760: RNA chaperone Hfq [K03666]
- Tmel_0045: riboflavin biosynthesis protein RibD [K11752; EC 3.5.4.26, 1.1.1.193]
- Tmel_1188: extracellular solute-binding protein, family 5 [K02035]
- Tmel_1386: extracellular solute-binding protein, family 5 [K02035]
- Tmel_1849: extracellular solute-binding protein, family 5 [K02035]
- Tmel_0564: extracellular solute-binding protein, family 5 [K02035]
- Tmel_1189: binding-protein-dependent transport systems inner membrane component [K02033]
- Tmel_1387: binding-protein-dependent transport systems inner membrane component [K02033]
- Tmel_1735: binding-protein-dependent transport systems inner membrane component [K02033]
- Tmel_0563: binding-protein-dependent transport systems inner membrane component [K02033]
- Tmel_1190: binding-protein-dependent transport systems inner membrane component [K02034]
- Tmel_1388: binding-protein-dependent transport systems inner membrane component [K02034]
- Tmel_1734: binding-protein-dependent transport systems inner membrane component [K02034]
- Tmel_0562: binding-protein-dependent transport systems inner membrane component [K02034]
- Tmel_0561: oligopeptide/dipeptide ABC transporter, ATPase subunit [K02031]
- Tmel_1191: oligopeptide/dipeptide ABC transporter, ATPase subunit [K02031]
- Tmel_1384: oligopeptide/dipeptide ABC transporter, ATPase subunit [K02031]
- Tmel_1733: oligopeptide/dipeptide ABC transporter, ATPase subunit [K02031]
- Tmel_1192: oligopeptide/dipeptide ABC transporter, ATPase subunit [K02032]
- Tmel_0560: oligopeptide/dipeptide ABC transporter, ATPase subunit [K02032]
- Tmel_1732: oligopeptide/dipeptide ABC transporter, ATPase subunit [K02032]
- Tmel_1385: oligopeptide/dipeptide ABC transporter, ATPase subunit [K02032]
- Tmel_1631: 60 kDa inner membrane insertion protein [K03217]
- Tmel_0862: peptidase S8 and S53, subtilisin, kexin, sedolisin [K14645; EC 3.4.21.-]
- Tmel_0640: preprotein translocase, SecE subunit [K03073]
- Tmel_0178: preprotein translocase, SecG subunit [K03075]
- Tmel_0973: preprotein translocase, SecY subunit [K03076]
- Tmel_1906: preprotein translocase, YajC subunit [K03210]
- Tmel_0589: preprotein translocase, SecA subunit [K03070; EC 7.4.2.8]
- Tmel_1555: signal recognition particle-docking protein FtsY [K03110]
- Tmel_1806: signal recognition particle protein [K03106; EC 3.6.5.4]
- Tmel_1263: response regulator receiver protein [K20488]
